Organism: Marchantia polymorpha
Source: MapMan bin assignment (PLAZA 5.0)

Genes assigned to this bin (2):
- Mapoly0082s0065
- Mapoly0094s0053

MapMan bin: Lipid metabolism > galactolipid and sulfolipid biosynthesis > galactolipid galactosyltransferase (SFR2)
Identifier: 5.3.4
Parent bin: Lipid metabolism > galactolipid and sulfolipid biosynthesis
